Glyoxylate and dicarboxylate metabolism in unclassified Alistipes (metagenomic species pangenome msp_0764)
Subsystem of Gut microbiome atlas model msp_0764, a genome-scale metabolic model of unclassified Alistipes (metagenomic species pangenome msp_0764). It holds 8 reactions.
The model file names no subsystems; reactions are grouped by the subsystem or pathway that their identifiers have in BiGG, VMH, KEGG or MetaCyc, so a group may be only a fragment of its pathway.

1. hydrogen-peroxide:hydrogen-peroxide oxidoreductase, EC 1.11.1.6
   2 H2O2 -> 2 H2O + O2  (cytosol)

2. 4-Hydroxy-2-oxoglutarate glyoxylate-lyase, EC 4.1.3.16, 4.1.1.3, 4.1.2.14
   4-Hydroxy-2-oxoglutarate -> Pyruvate + Glyoxalate  (cytosol)

3. Glycolate:NAD+ oxidoreductase, EC 1.1.1.26, 1.1.1.29
   NADH + Glyoxalate + H+ -> NAD + Glycolate  (cytosol)

4. (S)-2-Hydroxy-acid:oxygen 2-oxidoreductase, EC 1.1.3.15
   O2 + Glycolate -> H2O2 + Glyoxalate  (cytosol)

5. glycine synthase, EC 2.1.2.10
   NAD + Glycine + Tetrahydrofolate <-> NADH + CO2 + NH3 + 5-10-Methylenetetrahydrofolate  (cytosol)

6. 2-Phosphoglycolate phosphohydrolase, EC 3.1.3.18
   H2O + 2-Phosphoglycolate -> Phosphate + H+ + Glycolate  (cytosol)

7. Glycol:NAD+ oxidoreductase, EC 1.1.1.77
   NAD + 1,2-Ethanediol <-> NADH + H+ + Glycolaldehyde  (cytosol)

8. glycolaldehyde:NAD+ oxidoreductase, EC 1.2.1.21
   H2O + NAD + Glycolaldehyde -> NADH + 2 H+ + Glycolate  (cytosol)